Glycosaminoglycan biosynthesis - chondroitin sulfate / dermatan sulfate - Seriola dumerili (greater amberjack)
KEGG pathway sdu00532
Organism: Seriola dumerili (greater amberjack) (Eukaryotes > Animals > Fishes > other Teleostei)
Genes are placed on KEGG's reference pathway by orthology. The organism may not use every step.
Class: Metabolism > Glycan biosynthesis and metabolism

[Glycosaminoglycan biosynthesis, linkage tetrasaccharide (module M00057, complete in this genome)]
Step 1: [Protein]-L-serine => (Xyl)1 (Ser)1. UDP-D-xylose + [Protein]-L-serine <=> UDP + G00154 (R05925, EC 2.4.2.26). Catalysed by protein xylosyltransferase: 111223695, xylt1 (111229267), xylt2 (111230276).
Step 2: (Xyl)1 (Ser)1 => (Gal)1 (Xyl)1 (Ser)1. UDP-D-galactose + G00154 <=> UDP + G00155 (R05926, EC 2.4.1.133). Catalysed by xylosylprotein 4-beta-galactosyltransferase: b4galt7 (111235918).
Step 3: (Gal)1 (Xyl)1 (Ser)1 => (Gal)2 (Xyl)1 (Ser)1. UDP-D-galactose + G00155 <=> UDP + G00156 (R05927, EC 2.4.1.134). Catalysed by galactosylxylosylprotein 3-beta-galactosyltransferase: b3galt6 (111221818).
Step 4: (Gal)2 (Xyl)1 (Ser)1 => (Gal)2 (GlcA)1 (Xyl)1 (Ser)1. UDP-D-glucuronate + G00156 <=> UDP + G00157 (R05928, EC 2.4.1.135). Catalysed by galactosylgalactosylxylosylprotein 3-beta-glucuronosyltransferase 3: b3gat3 (111231304).

[Glycosaminoglycan biosynthesis, chondroitin sulfate backbone (module M00058, complete in this genome)]
Step 1: (Gal)2 (GlcA)1 (Xyl)1 (Ser)1 => (Gal)2 (GalNAc)1 (GlcA)1 (Xyl)1 (Ser)1. UDP-N-acetyl-D-galactosamine + G00157 <=> UDP + G00158 (R05929, EC 2.4.1.174). Catalysed by chondroitin sulfate N-acetylgalactosaminyltransferase 1/2: csgalnact2 (111220601), 111230915, csgalnact1a (111239886).
Step 2: (Gal)2 (GalNAc)1 (GlcA)1 (Xyl)1 (Ser)1 => (Gal)2 (GalNAc)1 (GlcA)2 (Xyl)1 (Ser)1. UDP-D-glucuronate + G00158 <=> UDP + G00159 (R05931, EC 2.4.1.226). Catalysed by chondroitin polymerizing factor: chpfa (111218469); chondroitin polymerizing factor 2: chpf2 (111237922); chondroitin sulfate synthase: chsy1 (111222480).
Step 3: (Gal)2 (GalNAc)1 (GlcA)2 (Xyl)1 (Ser)1 => (Gal)2 (GalNAc)2 (GlcA)2 (Xyl)1 (Ser)1. UDP-N-acetyl-D-galactosamine + G00159 <=> UDP + G00160 (R05932, EC 2.4.1.175). Catalysed by chondroitin polymerizing factor: chpfa; chondroitin sulfate synthase: chsy1.

[Further reactions]
- Chondroitin <=> Dermatan (R04104, EC 5.1.3.19). Catalysed by chondroitin-glucuronate 5-epimerase: dsel (111224359), dse (111240358).

[Other genes on the map]
- 111221304: carbohydrate sulfotransferase 11-like isoform X1 [K01017; EC 2.8.2.5]
- 111221989: carbohydrate sulfotransferase 11-like [K01017; EC 2.8.2.5]
- chst11 (111224992): carbohydrate sulfotransferase 11 isoform X1 [K01017; EC 2.8.2.5]
- chst3b (111220194): carbohydrate sulfotransferase 3 [K01020; EC 2.8.2.17]
- chst3a (111235279): carbohydrate sulfotransferase 3-like [K01020; EC 2.8.2.17]
- usta (111235428): dermatan/chondrotin sulfate uronyl 2-O-sulfotransferase UST [K03193; EC 2.8.2.-]
- chst12 (111216657): carbohydrate sulfotransferase 12 [K04742; EC 2.8.2.5]
- 111230325: carbohydrate sulfotransferase 12-like [K04742; EC 2.8.2.5]
- chst7 (111226309): carbohydrate sulfotransferase 7 [K04743; EC 2.8.2.17]
- chst14 (111226386): carbohydrate sulfotransferase 14 [K08105; EC 2.8.2.35]
- 111220191: carbohydrate sulfotransferase 15-like [K08106; EC 2.8.2.33]
- 111235401: carbohydrate sulfotransferase 15-like isoform X1 [K08106; EC 2.8.2.33]

[Modules complete in this genome]
- Glycosaminoglycan biosynthesis, linkage tetrasaccharide (M00057)
- Glycosaminoglycan biosynthesis, chondroitin sulfate backbone (M00058)
